Anaplerotic Reactions in Asticcacaulis taihuensis CGMCC 1 3431
Subsystem of EMBL GEMs Asticcacaulis taihuensis CGMCC 1 3431, a genome-scale metabolic model of Asticcacaulis taihuensis CGMCC 1 3431. It holds 5 reactions and 6 genes.
The model file names no subsystems; reactions are grouped by the subsystem or pathway that their identifiers have in BiGG, VMH, KEGG or MetaCyc, so a group may be only a fragment of its pathway.

1. Malate synthase (MALS), EC 2.3.3.9
   Acetyl-CoA + Glyoxylate + H2O -> CoA + H+ + L-Malate  (cytosol)
   Genes: WP_090648558.1

2. Malic enzyme (NADP) (ME2), EC 1.1.1.40
   L-Malate + NADP+ -> CO2 + NADPH + Pyruvate  (cytosol)
   Genes: WP_090649809.1

3. Inorganic diphosphatase (PPA), EC 3.6.1.1
   H2O + Diphosphate -> H+ + 2 Phosphate  (cytosol)
   Genes: WP_090643994.1 or WP_090645493.1 or WP_090645900.1

4. Inorganic triphosphatase (PPA2), EC 3.6.1.25
   H2O + Inorganic triphosphate -> H+ + Phosphate + Diphosphate  (cytosol)
   Genes: WP_090643994.1 or WP_090645900.1

5. Phosphoenolpyruvate carboxylase (PPC), EC 4.1.1.31
   CO2 + H2O + Phosphoenolpyruvate -> H+ + Oxaloacetate + Phosphate  (cytosol)
   Genes: WP_090646388.1